Valine, leucine and isoleucine degradation in Hyphomonas oceanitis SCH89
Subsystem of EMBL GEMs Hyphomonas oceanitis SCH89, a genome-scale metabolic model of Hyphomonas oceanitis SCH89. It holds 4 reactions and 3 genes.
The model file names no subsystems; reactions are grouped by the subsystem or pathway that their identifiers have in BiGG, VMH, KEGG or MetaCyc, so a group may be only a fragment of its pathway.

- H2O + Trans-2-Methylbut-2-enoyl-CoA <=> (S)-3-Hydroxy-2-methylbutyryl-CoA in the cytosol. 2 Methylprop 2 enoyl CoA  2 Methylbut 2 enoyl CoA (EC 4.2.1.17), encoded by WP_035539265.1.
- NAD+ + (S)-3-Hydroxy-2-methylbutyryl-CoA <=> H+ + NADH + 2-Methyl-3-acetoacetyl-CoA in the cytosol. 3 hydroxyacyl CoA dehydrogenase  2 Methylacetoacetyl CoA (EC 1.1.1.35), no gene assigned.
- CoA + 2-Methyl-3-acetoacetyl-CoA => Acetyl-CoA + Propanoyl-CoA in the cytosol. 2-Methylacetyl-CoA thiolase (EC 2.3.1.9), encoded by WP_035534637.1 or WP_035539607.1.
- (S)-3-Methyl-2-oxopentanoate + CoA + NAD+ => CO2 + NADH + 2-Methylbutanoyl-CoA in the cytosol. 2-oxoisovalerate dehydrogenase (acylating; 3-methyl-2-oxopentanoate) (EC 1.2.1.25), no gene assigned.